# Bacterial chemotaxis - Ornithinimicrobium faecis
KEGG pathway ofa02030
Organism: Ornithinimicrobium faecis (Prokaryotes > Bacteria > Actinomycetota > Ornithinimicrobium)
Genes are placed on KEGG's reference pathway by orthology. The organism may not use every step.
Class: Cellular Processes > Cell motility

Chemotaxis is the process by which cells sense chemical gradients in their environment and then move towards more favorable conditions. In chemotaxis, events at the receptors control autophosphorylation of the CheA histidine kinase, and the phosphohistidine is the substrate for the response regulator CheY, which catalyzes the transfer of the phosphoryl group to a conserved aspartate. The resulting CheY-P can interact with the switch mechanism in the motor. This interaction causes a change in behavior, such as in direction or speed of rotation of flagella.

[Interactions and regulation (reference wiring, genes placed by orthology)]
- Maltose activates NF556_03575 [malE].
- D-Ribose activates NF556_02125 [rbsB]/NF556_06915 [rbsB]/NF556_16210 [rbsB].

[Genes]
- NF556_03575: extracellular solute-binding protein [K10108]
- NF556_02125: sugar ABC transporter substrate-binding protein [K10439]
- NF556_06915: substrate-binding domain-containing protein [K10439]
- NF556_16210: substrate-binding domain-containing protein [K10439]
